A KEGG organism pathway
Organism: Cobetia marina (Prokaryotes > Bacteria > other Gammaproteobacteria > Cobetia)
Derived from the reference map by orthology, which does not show that the pathway is active here.

## Genes
* BFX80_00700: preprotein translocase subunit SecY [K03076]
* BFX80_00535: preprotein translocase subunit SecE [K03073]
* BFX80_16460: preprotein translocase subunit SecG [K03075]
* BFX80_02785: protein-export membrane protein SecD [K03072]
* BFX80_02780: protein-export membrane protein SecF [K03074]
* BFX80_02790: preprotein translocase subunit YajC [K03210]
* BFX80_17195: membrane protein insertase YidC [K03217]
* BFX80_13455: preprotein translocase subunit SecA [K03070; EC 7.4.2.8]
* BFX80_17000: protein-export chaperone SecB [K03071]
* BFX80_01285: signal recognition particle protein [K03106; EC 3.6.5.4]
* ffs (BFX80_03440): signal recognition particle sRNA small type [K01983]
* BFX80_01440: signal recognition particle-docking protein FtsY [K03110]
* BFX80_12385: hypothetical protein [K01551; EC 7.3.2.7, 7.3.-.-]
* BFX80_01780: preprotein translocase subunit TatA [K03116]
* BFX80_01775: twin arginine-targeting protein translocase TatB [K03117]
* BFX80_01770: twin arginine-targeting protein translocase TatC [K03118]
* BFX80_12525: signal peptidase I [K03100; EC 3.4.21.89]
* BFX80_00905: signal peptidase II [K03101; EC 3.4.23.36]

The pathway described above: Protein export - Cobetia marina
KEGG pathway cmai03060
Class: Genetic Information Processing > Folding, sorting and degradation

The protein export is the active transport of proteins from the cytoplasm to the exterior of the cell, or to the periplasmic compartment in Gram-negative bacteria. The sec dependent pathway is the general protein export system that transports newly synthesized proteins into or across the cell membrane. The translocation channel is formed from a conserved trimeric membrane protein complex, called the Sec61/SecY complex. The twin-arginine translocation (Tat) pathway is another protein transport system that transports folded proteins in bacteria, archaea, and chloroplasts. Many Tat systems comprise three functionally different membrane proteins, TatA, TatB, and TatC, but TatA and TatE seem to have overlapping functions, with TatA having by far the more important role.
